Alpha-ribazole biosynthesis in Halarsenatibacter silvermanii

Class: Nucleoside biosynthesis. Proteins placed by automatic annotation (unreviewed entries).

Sub-pathway: alpha-ribazole from 5,6-dimethylbenzimidazole
Step 1 of 2: nicotinate-nucleotide--dimethylbenzimidazole phosphoribosyltransferase (EC 2.4.2.21). Genes: cobT (SAMN04488692_11215, A0A1G9P6W7)
  5,6-dimethylbenzimidazole + nicotinate beta-D-ribonucleotide = alpha-ribazole 5'-phosphate + nicotinate + H(+) [RHEA:11196]
